Roseitalea-porphyridii (paromita98/RECONSTRUCTION-OF-GENOME-SCALE-METABOLIC-MODEL): 2-methyladeninyl adenosylcobamide biosynthesis from adenosylcobinamide-GDP
Organism: Roseitalea porphyridii
6 reactions.

1. Nicotinate-nucleotide:dimethylbenzimidazole phospho-D-ribosyltransferase, EC 2.4.2.21
   Nicotinate ribonucleotide + Dimethylbenzimidazole ⇌ H+ + Niacin + alpha-Ribazole 5'-phosphate  (cytosol)

2. alpha-ribazole 5-phosphate phosphatase, EC 3.1.3.73
   H2O + alpha-Ribazole 5'-phosphate → Phosphate + alpha-Ribazole  (cytosol)

3. Adenosylcobalamin 5'-phosphate synthase, EC 2.7.8.26
   alpha-Ribazole + Adenosylcobinamide-GDP ⇌ H+ + GMP + Calomide  (cytosol)

4. Nicotinate-nucleotide 5-hydroxybenzimidazole phosphoribosyltransferase, EC 2.4.2.21
   Nicotinate ribonucleotide + 5-hydroxybenzimidazole → H+ + Niacin + N1-(5-Phospho-alpha-D-ribosyl)-5-hydroxybenzimidazole  (cytosol)

5. adenosylcobinamide-GDP ribazoletransferase, EC 2.7.8.26
   Adenosylcobinamide-GDP + N1-(5-Phospho-alpha-D-ribosyl)-5-hydroxybenzimidazole → H+ + GMP + Coalpha-[alpha-(5-hydroxybenzimidazolyl)]-Cobeta-adenosylcobamide 5'-phosphate  (cytosol)

6. adenosylcobalamin/?-ribazole phosphatase, EC 3.1.3.73
   H2O + Coalpha-[alpha-(5-hydroxybenzimidazolyl)]-Cobeta-adenosylcobamide 5'-phosphate → Phosphate + Coalpha-[alpha-(5-hydroxybenzimidazolyl)]-Cobeta-adenosylcobamide  (cytosol)